Thiamine diphosphate biosynthesis in Salipiger pallidus

Class: Cofactor biosynthesis. Proteins placed by automatic annotation (unreviewed entries).

Sub-pathway: 4-methyl-5-(2-phosphoethyl)-thiazole from 5-(2-hydroxyethyl)-4-methylthiazole
Step 1 of 1: hydroxyethylthiazole kinase (EC 2.7.1.50). Genes: thiM (GCM10011415_38750, A0A8J2ZNH9)
  5-(2-hydroxyethyl)-4-methylthiazole + ATP = 4-methyl-5-(2-phosphooxyethyl)-thiazole + ADP + H(+) [RHEA:24212]

Sub-pathway: thiamine phosphate from 4-amino-2-methyl-5-diphosphomethylpyrimidine and 4-methyl-5-(2-phosphoethyl)-thiazole
Step 1 of 1: thiamine phosphate synthase (EC 2.5.1.3). Genes: thiE (GCM10011415_38740, A0A8J3EI41)
  2-[(2R,5Z)-2-carboxy-4-methylthiazol-5(2H)-ylidene]ethyl phosphate + 4-amino-2-methyl-5-(diphosphooxymethyl)pyrimidine + 2 H(+) = thiamine phosphate + CO2 + diphosphate [RHEA:47844]
  4-methyl-5-(2-phosphooxyethyl)-thiazole + 4-amino-2-methyl-5-(diphosphooxymethyl)pyrimidine + H(+) = thiamine phosphate + diphosphate [RHEA:22328]
  2-(2-carboxy-4-methylthiazol-5-yl)ethyl phosphate + 4-amino-2-methyl-5-(diphosphooxymethyl)pyrimidine + 2 H(+) = thiamine phosphate + CO2 + diphosphate [RHEA:47848]

Not placed at a step:
Member: aminopyrimidine aminohydrolase (EC 3.5.99.2). Genes: GCM10011415_18390 (A0A8J2ZJL3)
  4-amino-5-aminomethyl-2-methylpyrimidine + H2O = 4-amino-5-hydroxymethyl-2-methylpyrimidine + NH4(+) [RHEA:31799]
  thiamine + H2O = 5-(2-hydroxyethyl)-4-methylthiazole + 4-amino-5-hydroxymethyl-2-methylpyrimidine + H(+) [RHEA:17509]
Other members. Genes: thiD (GCM10011415_38730, A0A8J3EJ70)
